Organism: Collinsella intestinalis. Proteins placed by automatic annotation (unreviewed entries).

Sub-pathway: D-fructose 6-phosphate from N-acetylneuraminate
Step 3 of 5: N-acylglucosamine-6-phosphate 2-epimerase (EC 5.1.3.9). Genes: DW682_05635 (A0A414NHD5)
  an N-acyl-D-glucosamine 6-phosphate = an N-acyl-D-mannosamine 6-phosphate [RHEA:23932]
Step 5 of 5: glucosamine-6-phosphate deaminase (EC 3.5.99.6). Genes: nagB (DW682_01610, A0A414FYX0)
  alpha-D-glucosamine 6-phosphate + H2O = beta-D-fructose 6-phosphate + NH4(+) [RHEA:12172]

Pathway: N-acetylneuraminate degradation (amino-sugar metabolism) in Collinsella intestinalis.
